polyisoprenoid biosynthesis

Organism: Setaria italica
Source: SetariaCyc table of 20230103 (computationally predicted pathway/genome database)

Reaction steps:
1. geranyl diphosphate + 3-methylbut-3-en-1-yl diphosphate => (2E,6E)-farnesyl diphosphate + diphosphate (EC 2.5.1.10; FPPSYN-RXN)
   enzyme: farnesyl diphosphate synthase, encoded by Seita.5G286400, Seita.7G187900, Seita.7G303800, Seita.3G022700, Seita.3G161600, Seita.2G368100
2. (2E,6E)-farnesyl diphosphate + 3-methylbut-3-en-1-yl diphosphate => 2-cis,6-trans,10-trans-geranylgeranyl diphosphate + diphosphate (EC 2.5.1; RXN0-5180)
   no enzyme is linked to this step in the database
3. a di-trans, poly-cis-polyisoprenyl diphosphate + 3-methylbut-3-en-1-yl diphosphate => diphosphate + a di-trans, poly-cis-polyisoprenyl diphosphate (EC 2.5.1; UPPSYN-RXN)
   no enzyme is linked to this step in the database
   follows step 1
4. an all-trans-polyisoprenyl diphosphate + 3-methylbut-3-en-1-yl diphosphate => an all-trans-polyisoprenyl diphosphate + diphosphate (EC 2.5.1; OPPSYN-RXN)
   enzyme: enzyme, encoded by Seita.3G131900
   follows step 1

Genes (7): Seita.5G286400, Seita.7G187900, Seita.7G303800, Seita.3G022700, Seita.3G161600, Seita.2G368100, Seita.3G131900

Identifier: PWYQT-4449
Pathway class: Cofactor, Carrier, and Vitamin Biosynthesis
Linked pathways: geranyl diphosphate -> geranyl diphosphate biosynthesis; all-trans-nonaprenyl diphosphate -> plastoquinol-9 biosynthesis I

Summary (from the reference record of this pathway):
General Information: Polyisoprenoid alcohols, such as polyisoprenols, are ubiquitous (even though they can be minor components) in membranes of most living organisms from bacteria, plants and mammals. They are hydrophobic linear polymers, consisting of up to twenty isoprene residues or a hundred carbon atoms (or many more in plants especially), linked head-to-tail, with a hydroxy group at one end (α-residue) and a hydrogen atom at the other (ω-end). In, polyprenols the α-residue has a double bond, which distinguishes them from the a dolichols (or dihydropolyprenols) where the double bond in the α-residue is hydroxylated. Polyisoprenoid alcohols are further differentiated by the geometrical configuration of the double bonds into three subgroups: (i) ω-di-trans-poly-cis-α, ω-tri-trans-poly-cis-α (rubber) (both subgroups are represented by the a cis,trans-polyisoprenyl diphosphate branch of this pathway), and ω-all-trans-α (an all-trans-polyisoprenyl diphosphate branch). For many years, it was assumed that polyprenols were only present in bacteria and plants, especially photosynthetic tissues, whereas dolichols were found in mammals or yeasts, but it is now known that dolichols can also occur at low levels in bacteria and plants and polyprenols in animal cells. Within a given species, components of one chain-length may predominate, but other homologues are usually present. The chain length of the main polyisoprenoid alcohols varies from 11 isoprene units in eubacteria, to 16 or 17 in Drosophila, 15 and 16 in yeasts, 19 in hamsters and 20 in pigs and humans. In plants, the range is from 8 to 22 units, but some species of plant have an additional class of polyprenols with up to 5000 units (rubbers [PMID 10803889]). In tissues, polyisoprenoid alcohols can be present in the free form, esterified with acetate or fatty acids, phosphorylated or monoglycosylated phosphorylated (various forms), depending on species and tissue. In Arabidopsis and many other higher plants, one of the most common trans-polyisoprenol is all-trans-nonaprenyl diphosphate, which contains nine isoprene units and is essential in the biosynthesis of plant quinones, such as ubiquinone-9 (UQ-9) and plastoquinone-9 (PQ-9) [PMID 12437513]. Plastoquinone and ubiquinone are known to be major prenylquinones in plants. Plastoquinone is essential for photosynthetic electron transfer in the chloroplast and ubiquinone is essential for respiratory electron transfer in the mitochondrion. Both quinones have the isoprenylated tail in the quinone structure moiety and the length of the prenyl side chain differs between species. Most plants possess nine or 10 units of the isoprenoid side chain of plastoquinone and ubiquinone: Arabidopsis contains PQ-9 and UQ-9. Two polyprenyl diphosphate synthases catalyzing this reaction have been identified in Arabidopsis (SPS1 and SPS2). SPS1 was shown to catalyze the formation of a range of polyprenyl diphosphate products when incubated in the presence of isopentenyl diphosphate and (2E,6E)-farnesyl diphosphate or geranylgeranyl diphosphate [PMID 15653808].
